AFTPH: predicted functional interactions
Reactome functional interaction network. Organism: Homo sapiens.

AFTPH has a predicted functional interaction (classifier score) with AP1B1 (0.89), AP1G1 (0.96), AP1M1 (0.92), AP1S2 (0.89), AP1S3 (0.89), AP2B1 (0.88), AP4B1 (0.92), HEATR5B (0.89), SYNRG (0.97).